L-lysine biosynthesis via DAP pathway in Alteribacillus persepolensis

Class: Amino-acid biosynthesis. Proteins placed by automatic annotation (unreviewed entries).

Sub-pathway: (S)-tetrahydrodipicolinate from L-aspartate
Step 1 of 4: aspartate kinase (EC 2.7.2.4). Genes: SAMN05192534_10188 (A0A1G7YCI2), SAMN05192534_101265 (A0A1G7YTF0)
  L-aspartate + ATP = 4-phospho-L-aspartate + ADP [RHEA:23776]
Step 2 of 4: aspartate-semialdehyde dehydrogenase (EC 1.2.1.11). Genes: asd (SAMN05192534_101264, A0A1G7YTZ3)
  L-aspartate 4-semialdehyde + phosphate + NADP(+) = 4-phospho-L-aspartate + NADPH + H(+) [RHEA:24284]
Step 3 of 4: 4-hydroxy-tetrahydrodipicolinate synthase (EC 4.3.3.7). Genes: dapA (SAMN05192534_101266, A0A1G7YTM7), dapA (SAMN05192534_101454, A0A1G7Z923)
  L-aspartate 4-semialdehyde + pyruvate = (2S,4S)-4-hydroxy-2,3,4,5-tetrahydrodipicolinate + H2O + H(+) [RHEA:34171]
Step 4 of 4: 4-hydroxy-tetrahydrodipicolinate reductase (EC 1.17.1.8). Genes: dapB (SAMN05192534_101507, A0A1G7ZE37)
  (S)-2,3,4,5-tetrahydrodipicolinate + NAD(+) + H2O = (2S,4S)-4-hydroxy-2,3,4,5-tetrahydrodipicolinate + NADH + H(+) [RHEA:35323]
  (S)-2,3,4,5-tetrahydrodipicolinate + NADP(+) + H2O = (2S,4S)-4-hydroxy-2,3,4,5-tetrahydrodipicolinate + NADPH + H(+) [RHEA:35331]

Sub-pathway: LL-2,6-diaminopimelate from (S)-tetrahydrodipicolinate (acetylase route)
Step 1 of 3: tetrahydrodipicolinate N-acetyltransferase (EC 2.3.1.89). Genes: dapH (SAMN05192534_10131, A0A1G7Y829)
  (S)-2,3,4,5-tetrahydrodipicolinate + acetyl-CoA + H2O = L-2-acetamido-6-oxoheptanedioate + CoA [RHEA:13085]
Step 3 of 3: N-acetyldiaminopimelate deacetylase (EC 3.5.1.47). Genes: SAMN05192534_10133 (A0A1G7Y861)
  N-acetyl-(2S,6S)-2,6-diaminopimelate + H2O = (2S,6S)-2,6-diaminopimelate + acetate [RHEA:20405]

Sub-pathway: LL-2,6-diaminopimelate from (S)-tetrahydrodipicolinate (succinylase route)
Step 3 of 3: succinyl-diaminopimelate desuccinylase (EC 3.5.1.18). Genes: SAMN05192534_10342 (A0A1G8AWG5)
  N-succinyl-(2S,6S)-2,6-diaminopimelate + H2O = (2S,6S)-2,6-diaminopimelate + succinate [RHEA:22608]

Sub-pathway: DL-2,6-diaminopimelate from LL-2,6-diaminopimelate
Step 1 of 1: diaminopimelate epimerase (EC 5.1.1.7). Genes: dapF (SAMN05192534_10875, A0A1G8DYQ9)
  (2S,6S)-2,6-diaminopimelate = meso-2,6-diaminopimelate [RHEA:15393]

Sub-pathway: L-lysine from DL-2,6-diaminopimelate
Step 1 of 1: diaminopimelate decarboxylase (EC 4.1.1.20). Genes: lysA (SAMN05192534_101618, A0A1G7ZNA9)
  meso-2,6-diaminopimelate + H(+) = L-lysine + CO2 [RHEA:15101]
